# Chromatin organisation > post-translational histone modification > histone acetylation > NuA4 histone acetyltransferase complex > Piccolo module

Organism: Vanilla planifolia
Source: MapMan bin assignment (PLAZA 5.0)

Chromatin organisation > post-translational histone modification > histone acetylation > NuA4 histone acetyltransferase complex > Piccolo module > component EPL1 (1):
- HPP92_015734

Chromatin organisation > post-translational histone modification > histone acetylation > NuA4 histone acetyltransferase complex > Piccolo module > component EAF6 (2):
- HPP92_004791
- HPP92_008311

Chromatin organisation > post-translational histone modification > histone acetylation > NuA4 histone acetyltransferase complex > Piccolo module > acetyltransferase component HAM (1):
- HPP92_004738

Chromatin organisation > post-translational histone modification > histone acetylation > NuA4 histone acetyltransferase complex > Piccolo module > methylation reader component ING1 (2):
- HPP92_009426
- HPP92_017467

Identifier: 12.3.1.1.1
Parent bin: Chromatin organisation > post-translational histone modification > histone acetylation > NuA4 histone acetyltransferase complex
Child terms with annotated genes: Chromatin organisation > post-translational histone modification > histone acetylation > NuA4 histone acetyltransferase complex > Piccolo module > component EPL1 (1); Chromatin organisation > post-translational histone modification > histone acetylation > NuA4 histone acetyltransferase complex > Piccolo module > component EAF6 (2); Chromatin organisation > post-translational histone modification > histone acetylation > NuA4 histone acetyltransferase complex > Piccolo module > acetyltransferase component HAM (1); Chromatin organisation > post-translational histone modification > histone acetylation > NuA4 histone acetyltransferase complex > Piccolo module > methylation reader component ING1 (2)
